# Glyoxylate and dicarboxylate metabolism - Acidiferrobacter thiooxydans
KEGG pathway aty00630
Organism: Acidiferrobacter thiooxydans (Prokaryotes > Bacteria > other Gammaproteobacteria > Acidiferrobacter)
The steps and any description are KEGG's general ones. This genome's genes are matched to them by orthology.
Only part of this genome's gene assignments is listed here.
Class: Metabolism > Carbohydrate metabolism

Glyoxylate cycle (module M00012, partly present):
1. Acetyl-CoA + Oxaloacetate <=> Citrate. Citrate + CoA <=> Acetyl-CoA + H2O + Oxaloacetate (R00351, EC 2.3.3.1). Catalysed by citrate synthase: A9R16_009705.
2. Citrate <=> cis-Aconitate. Citrate <=> cis-Aconitate + H2O (R01325, EC 4.2.1.3). Catalysed by aconitate hydratase A / 2-methylisocitrate dehydratase: A9R16_002645.
3. cis-Aconitate <=> Isocitrate. Isocitrate <=> cis-Aconitate + H2O (R01900, EC 4.2.1.3). Catalysed by aconitate hydratase A / 2-methylisocitrate dehydratase: A9R16_002645.
4. Isocitrate => Glyoxylate. Reaction R00479.
5. Acetyl-CoA + Glyoxylate => (S)-Malate. Reaction R00472 or R00473 then R10612.
6. (S)-Malate <=> Oxaloacetate. (S)-Malate + NAD+ <=> Oxaloacetate + NADH + H+ (R00342, EC 1.1.1.37). Catalysed by malate dehydrogenase: A9R16_012795.

Further reactions:
- Acetyl-CoA => Acetoacetyl-CoA. 2 Acetyl-CoA <=> CoA + Acetoacetyl-CoA (R00238, EC 2.3.1.9). Catalysed by acetyl-CoA C-acetyltransferase: A9R16_015130.
- D-Ribulose 1,5-bisphosphate => 2-Phosphoglycolate + 3-Phospho-D-glycerate. D-Ribulose 1,5-bisphosphate + Oxygen <=> 3-Phospho-D-glycerate + 2-Phosphoglycolate (R03140, EC 4.1.1.39). Catalysed by ribulose-bisphosphate carboxylase large chain: A9R16_004500, A9R16_004820, A9R16_010245; ribulose-bisphosphate carboxylase small chain: A9R16_004495, A9R16_010240.
- 2-Phosphoglycolate => Glycolate. 2-Phosphoglycolate + H2O <=> Glycolate + Orthophosphate (R01334, EC 3.1.3.18). Catalysed by phosphoglycolate phosphatase: A9R16_002495, A9R16_008435.
- Glycolate + Oxygen <=> Glyoxylate + Hydrogen peroxide (R00475, EC 1.1.3.15). Catalysed by glycolate dehydrogenase FAD-linked subunit: A9R16_002275; glycolate dehydrogenase FAD-binding subunit: glcE (A9R16_002280); glycolate dehydrogenase iron-sulfur subunit: glcF (A9R16_002285), A9R16_002535.
- Glycine => L-Serine. 5,10-Methylenetetrahydrofolate + Glycine + H2O <=> Tetrahydrofolate + L-Serine (R00945, EC 2.1.2.1). Catalysed by glycine hydroxymethyltransferase: A9R16_005165.
- Glycine => Ammonia. Glycine + Tetrahydrofolate + NAD+ <=> 5,10-Methylenetetrahydrofolate + Ammonia + CO2 + NADH + H+ (R01221, EC 1.4.1.27). Catalysed by glycine cleavage system P protein (glycine dehydrogenase) subunit 1: gcvPA (A9R16_014350); glycine cleavage system P protein (glycine dehydrogenase) subunit 2: gcvPB (A9R16_014340); dihydrolipoyl dehydrogenase: A9R16_006420, A9R16_007265, A9R16_012615, A9R16_013390; glycine cleavage system T protein (aminomethyltransferase): gcvT (A9R16_014360).
- Formate <=> CO2. Formate + NAD+ <=> H+ + CO2 + NADH (R00519, EC 1.17.1.9). Catalysed by formate dehydrogenase major subunit: fdhF (A9R16_012435).
- Glycolate => Glyoxylate. Glycolate + Acceptor <=> Glyoxylate + Reduced acceptor (R00476, EC 1.1.99.14). Catalysed by glycolate dehydrogenase FAD-linked subunit: A9R16_002275; glycolate dehydrogenase FAD-binding subunit: glcE; glycolate dehydrogenase iron-sulfur subunit: glcF, A9R16_002535.
- L-Glutamate => L-Glutamine. ATP + L-Glutamate + Ammonia <=> ADP + Orthophosphate + L-Glutamine (R00253, EC 6.3.1.2). Catalysed by glutamine synthetase: glnA (A9R16_001035), glnT (A9R16_006240).
- D-Glycerate => 2-Phospho-D-glycerate. D-Glycerate + ATP <=> 2-Phospho-D-glycerate + ADP (R08572, EC 2.7.1.165). Catalysed by glycerate 2-kinase: A9R16_003050.
- Acetate => Acetyl-CoA. ATP + Acetate + CoA <=> AMP + Diphosphate + Acetyl-CoA (R00235, EC 6.2.1.1). Catalysed by acetyl-CoA synthetase: acs (A9R16_011805).
- N-Formylderivatives => Formate. Formamide + H2O <=> Formate + Ammonia (R00524, EC 3.5.1.49). Catalysed by formamidase: A9R16_010370.
- N-Formylderivatives => Formate. 10-Formyltetrahydrofolate + H2O <=> Formate + Tetrahydrofolate (R00944, EC 3.5.1.10). Catalysed by formyltetrahydrofolate deformylase: purU (A9R16_006135).

Modules complete in this genome:
- Glycine cleavage system (M00621)
